Organism: Fragaria vesca
Source: MapMan bin assignment (PLAZA 5.0)

Genes assigned to this bin (1):
- FvH4_5g27550

MapMan bin: Amino acid metabolism > biosynthesis > aspartate family > aspartate-derived amino acids > methionine > S-methylmethionine cycle > methionine S-methyltransferase
Identifier: 4.1.2.2.6.3.2
Parent bin: Amino acid metabolism > biosynthesis > aspartate family > aspartate-derived amino acids > methionine > S-methylmethionine cycle
